Cobalamine/B12 biosynthesis in Tetragenococcus halophilus NBRC 12172

Genome GCF_000283615.1 (Bacilli); 1 of 24 orthologous groups present.

- PduO, Cob(II)alamin adenosyltransferase (COG2096; EC 2.5.1.17): TEH_RS06065 (WP_014124635.1, 209 aa)
Not found in this genome: CysG (COG0007), CobF (COG2243), CobJ (COG1010), CobM (COG2875), CobK (COG2099), CobL (COG2241), CobL (COG2242), CobH (COG2082), CobB (COG1797), CobN (COG1429), CobT2 (COG4547), BtuR (COG2109), CobQ (COG1492), CbiB (COG1270), CobY (COG2266), CobU (COG2087), CobS (COG0368), CbiK (COG4822), SirB (COG2138), CbiG (COG2073), CbiD (COG1903), CobT (COG2038), CbiZ (COG1865)
